FAD biosynthesis in Pogona vitticeps

Class: Cofactor biosynthesis. Proteins placed by automatic annotation (unreviewed entries).

Sub-pathway: FAD from FMN
Step 1 of 1: FAD synthase (EC 2.7.7.2). Genes: FLAD1 (A0A6J0U4C3)
  FMN + ATP + H(+) = FAD + diphosphate [RHEA:17237]
